Predicted complex ABCC5-RXFP1-SLC29A2
Organism: Homo sapiens
Complex Portal accession: CPX-22430

Components:
ABCC5 (ATP-binding cassette sub-family C member 5, UniProt O15440)
SLC29A2 (Equilibrative nucleoside transporter 2, UniProt Q14542)
RXFP1 (Relaxin receptor 1, UniProt Q9HBX9)

hu.MAP: huMAP3_04887.1
Evidence: machine learning method evidence used in automatic assertion (ECO:0008004)